One subsystem of EMBL GEMs Alkalibacillus haloalkaliphilus C5, a genome-scale metabolic model of Alkalibacillus haloalkaliphilus C5: 11 reactions and 5 genes.
The model file names no subsystems; reactions are grouped by the subsystem or pathway that their identifiers have in BiGG, VMH, KEGG or MetaCyc, so a group may be only a fragment of its pathway.

reaction | equation | compartment | EC | gene rule | PMID
Murein D,D-carboxypeptidase (murein5p3p) (periplasm) | H2O + Two linked disacharide pentapeptide and tripeptide murein units (uncrosslinked, middle of chain) → D-Alanine + Two linked disacharide tetrapeptide and tripeptide murein units (uncrosslinked, middle of chain) | periplasm | 3.4.16.4 | WP_017185102.1 | -
Murein L,D-carboxypeptidase (murein4p3p) (periplasm) | H2O + Two linked disacharide tetrapeptide and tripeptide murein units (uncrosslinked, middle of chain) → D-Alanine + Two linked disacharide tripeptide murein units (uncrosslinked, middle of chain) | periplasm | 3.4.17.13 | - | -
Murein polymerizing transglycosylase | 2 Undecaprenyl-diphospho-N-acetylmuramoyl-(N-acetylglucosamine)-L-ala-D-glu-meso-2,6-diaminopimeloyl-D-ala-D-ala [cytosol] → 2 H+ [cytosol] + 2 Undecaprenyl diphosphate [cytosol] + Two linked disacharide pentapeptide murein units (uncrosslinked, middle of chain) [periplasm] | several | - | WP_017186032.1 or WP_017186179.1 or WP_083834268.1 | -
Murein crosslinking transpeptidase 1A:(A2pm->D-ala) (periplasm) | Two linked disacharide pentapeptide murein units (uncrosslinked, middle of chain) → D-Alanine + Two disacharide linked murein units, pentapeptide crosslinked tetrapeptide (A2pm->D-ala) (middle of chain) | periplasm | - | WP_017185694.1 or WP_083834268.1 | -
Murein D,D-carboxypeptidase (murein5px4p) (periplasm) | H2O + Two disacharide linked murein units, pentapeptide crosslinked tetrapeptide (A2pm->D-ala) (middle of chain) → D-Alanine + Two disacharide linked murein units, tetrapeptide corsslinked tetrapeptide (A2pm->D-ala) (middle of chain) | periplasm | 3.4.16.4 | WP_017185102.1 | -
Murein crosslinking transpeptidase 1B:(A2pm->A2pm) (periplasm) | Two linked disacharide pentapeptide murein units (uncrosslinked, middle of chain) → D-Alanyl-D-alanine + Two disacharide linked murein units, pentapeptide corsslinked tripeptide (A2pm->A2pm) (middle of chain) | periplasm | - | WP_017185694.1 or WP_083834268.1 | -
Murein D,D-carboxypeptidase (murein5p5p) (periplasm) | H2O + Two linked disacharide pentapeptide murein units (uncrosslinked, middle of chain) → D-Alanine + Two linked disacharide pentapeptide and tetrapeptide murein units (uncrosslinked, middle of chain) | periplasm | 3.4.16.4 | WP_017185102.1 | -
Murein D,D-carboxypeptidase (murein5p4p) (periplasm) | H2O + Two linked disacharide pentapeptide and tetrapeptide murein units (uncrosslinked, middle of chain) → D-Alanine + Two linked disacharide tetrapeptide murein units (uncrosslinked, middle of chain) | periplasm | 3.4.16.4 | WP_017185102.1 | -
Murein polymerizing transglycosylase 2 (three linked units) | Undecaprenyl-diphospho-N-acetylmuramoyl-(N-acetylglucosamine)-L-ala-D-glu-meso-2,6-diaminopimeloyl-D-ala-D-ala [cytosol] + Two linked disacharide pentapeptide murein units (uncrosslinked, middle of chain) [periplasm] → H+ [cytosol] + Undecaprenyl diphosphate [cytosol] + Three linked disacharide pentapeptide murein units (uncrosslinked, middle of chain) [periplasm] | several | - | WP_083834268.1 | -
Murein crosslinking transpeptidase 1A:(A2pm->D-ala) (periplasm) | Three linked disacharide pentapeptide murein units (uncrosslinked, middle of chain) → 2 D-Alanine + Three disacharide linked murein units (pentapeptide crosslinked tetrapeptide (A2pm->D-ala) tetrapeptide corsslinked tetrapeptide (A2pm->D-ala)) (middle of chain) | periplasm | - | WP_017185694.1 or WP_083834268.1 | -
Murein D,D-carboxypeptidase (murein5px4px4p) (periplasm) | H2O + Three disacharide linked murein units (pentapeptide crosslinked tetrapeptide (A2pm->D-ala) tetrapeptide corsslinked tetrapeptide (A2pm->D-ala)) (middle of chain) → D-Alanine + Three disacharide linked murein units (tetrapeptide crosslinked tetrapeptide (A2pm->D-ala) & tetrapeptide corsslinked tetrapeptide (A2pm->D-ala)) (middle of chain) | periplasm | 3.4.16.4 | WP_017185102.1 | -

Genes: WP_017185694.1, WP_083834268.1, WP_017185102.1, WP_017186032.1, WP_017186179.1

Subsystem: Murein Biosynthesis